Heme O biosynthesis in Paenibacillus bovis

Class: Porphyrin-containing compound metabolism. Proteins placed by automatic annotation (unreviewed entries).

Sub-pathway: heme O from protoheme
Step 1 of 1: heme o synthase (EC 2.5.1.141). Genes: ctaB (AR543_14530, A0A172ZN03)
  heme b + (2E,6E)-farnesyl diphosphate + H2O = Fe(II)-heme o + diphosphate [RHEA:28070]
